Aminoacyl-tRNA synthetases in Williamsoniiplasma luminosum PIMN-1

Genome GCF_002803985.1 (Mycoplasmota); 22 of 26 orthologous groups present.

- AlaS, Alanyl-tRNA synthetase (COG0013; EC 6.1.1.7): ELUMI_RS00970 (WP_157843903.1, 228 aa), ELUMI_RS01380 (WP_025734499.1, 895 aa), ELUMI_RS04110 (WP_084040376.1, 456 aa)
  tRNA(Ala) + L-alanine + ATP = L-alanyl-tRNA(Ala) + AMP + diphosphate
- AsnS, Aspartyl/asparaginyl-tRNA synthetase (COG0017; EC 6.1.1.22): ELUMI_RS00285 (WP_025734542.1, 455 aa)
  tRNA(Asn) + L-asparagine + ATP = L-asparaginyl-tRNA(Asn) + AMP + diphosphate + H(+)
- ArgS, Arginyl-tRNA synthetase (COG0018; EC 6.1.1.19): ELUMI_RS03840 (WP_025734632.1, 552 aa)
  tRNA(Arg) + L-arginine + ATP = L-arginyl-tRNA(Arg) + AMP + diphosphate
- AspS, Aspartyl-tRNA synthetase (COG0173; EC 6.1.1.12): ELUMI_RS03250 (WP_025734194.1, 577 aa)
  tRNA(Asp) + L-aspartate + ATP = L-aspartyl-tRNA(Asp) + AMP + diphosphate
- CysS, Cysteinyl-tRNA synthetase (COG0215; EC 6.1.1.16): ELUMI_RS00725 (WP_025734398.1, 441 aa)
  tRNA(Cys) + L-cysteine + ATP = L-cysteinyl-tRNA(Cys) + AMP + diphosphate
- GatA, Asp-tRNAAsn/Glu-tRNAGln amidotransferase A subunit or related amidase (COG0154; EC 6.3.5.7): ELUMI_RS00210 (WP_035018957.1, 487 aa)
  L-glutamyl-tRNA(Gln) + L-glutamine + ATP + H2O = L-glutaminyl-tRNA(Gln) + L-glutamate + ADP + phosphate + H(+)
- GatB, Asp-tRNAAsn/Glu-tRNAGln amidotransferase B subunit (COG0064): ELUMI_RS00205 (WP_232695338.1, 477 aa)
- GatC, Asp-tRNAAsn/Glu-tRNAGln amidotransferase C subunit (COG0721): ELUMI_RS00215 (WP_025734528.1, 100 aa)
- GRS1, Glycyl-tRNA synthetase (COG0423; EC 6.1.1.14): ELUMI_RS03305 (WP_025734183.1, 454 aa)
  tRNA(Gly) + glycine + ATP = glycyl-tRNA(Gly) + AMP + diphosphate
- HisS, Histidyl-tRNA synthetase (COG0124; EC 6.1.1.21): ELUMI_RS03255 (WP_025734193.1, 419 aa)
  tRNA(His) + L-histidine + ATP = L-histidyl-tRNA(His) + AMP + diphosphate + H(+)
- IleS, Isoleucyl-tRNA synthetase (COG0060; EC 6.1.1.5): ELUMI_RS02285 (WP_025734361.1, 916 aa)
  tRNA(Ile) + L-isoleucine + ATP = L-isoleucyl-tRNA(Ile) + AMP + diphosphate
- LeuS, Leucyl-tRNA synthetase (COG0495; EC 6.1.1.4): ELUMI_RS01655 (WP_025734072.1, 805 aa)
  tRNA(Leu) + L-leucine + ATP = L-leucyl-tRNA(Leu) + AMP + diphosphate
- LysU, Lysyl-tRNA synthetase (class II) (COG1190; EC 6.1.1.6): ELUMI_RS00775 (WP_025734388.1, 500 aa)
  tRNA(Lys) + L-lysine + ATP = L-lysyl-tRNA(Lys) + AMP + diphosphate
- MetG, Methionyl-tRNA synthetase (COG0143; EC 6.1.1.10): ELUMI_RS01045 (WP_025734265.1, 506 aa)
  tRNA(Met) + L-methionine + ATP = L-methionyl-tRNA(Met) + AMP + diphosphate
- PheS, Phenylalanyl-tRNA synthetase alpha subunit (COG0016; EC 6.1.1.20): ELUMI_RS02215 (WP_025734375.1, 350 aa)
  tRNA(Phe) + L-phenylalanine + ATP = L-phenylalanyl-tRNA(Phe) + AMP + diphosphate + H(+)
- PheT, Phenylalanyl-tRNA synthetase beta subunit (COG0072; EC 6.1.1.20): ELUMI_RS02220 (WP_025734374.1, 792 aa)
  tRNA(Phe) + L-phenylalanine + ATP = L-phenylalanyl-tRNA(Phe) + AMP + diphosphate + H(+)
- ProS, Prolyl-tRNA synthetase (COG0442; EC 6.1.1.15): ELUMI_RS04345 (WP_025734773.1, 474 aa)
  tRNA(Pro) + L-proline + ATP = L-prolyl-tRNA(Pro) + AMP + diphosphate
- SerS, Seryl-tRNA synthetase (COG0172; EC 6.1.1.11): ELUMI_RS00945 (WP_025734285.1, 421 aa)
  (1) tRNA(Ser) + L-serine + ATP = L-seryl-tRNA(Ser) + AMP + diphosphate + H(+). (2) tRNA(Sec) + L-serine + ATP = L-seryl-tRNA(Sec) + AMP + diphosphate + H(+)
- TrpS, Tryptophanyl-tRNA synthetase (COG0180; EC 6.1.1.2): ELUMI_RS03980 (WP_025734605.1, 335 aa)
  tRNA(Trp) + L-tryptophan + ATP = L-tryptophyl-tRNA(Trp) + AMP + diphosphate + H(+)
- TyrS, Tyrosyl-tRNA synthetase (COG0162; EC 6.1.1.1): ELUMI_RS01725 (WP_025734083.1, 415 aa)
  tRNA(Tyr) + L-tyrosine + ATP = L-tyrosyl-tRNA(Tyr) + AMP + diphosphate + H(+)
- ThrS, Threonyl-tRNA synthetase (COG0441; EC 6.1.1.3): ELUMI_RS04120 (WP_025734742.1, 642 aa)
  tRNA(Thr) + L-threonine + ATP = L-threonyl-tRNA(Thr) + AMP + diphosphate + H(+)
- ValS, Valyl-tRNA synthetase (COG0525; EC 6.1.1.9): ELUMI_RS03065 (WP_025734229.1, 878 aa)
  tRNA(Val) + L-valine + ATP = L-valyl-tRNA(Val) + AMP + diphosphate
Not found in this genome: GlyS (COG0751), GlyQ (COG0752), LysS (COG1384), SepRS (COG2024)
